# Lipopolysaccharide biosynthesis - Pseudomonas nitroreducens
KEGG pathway pnt00540
Organism: Pseudomonas nitroreducens (Prokaryotes > Bacteria > other Gammaproteobacteria > Pseudomonas)
Derived from the reference map by orthology, which does not show that the pathway is active here.
Class: Metabolism > Glycan biosynthesis and metabolism

[KDO2-lipid A biosynthesis, Raetz pathway, LpxL-LpxM type (module M00060, partly present)]
Step 1: UDP-N-acetyl-alpha-D-glucosamine => UDP-3-O-(3-hydroxytetradecanoyl)-N-acetylglucosamine. (3R)-3-Hydroxytetradecanoyl-[acyl-carrier protein] + UDP-N-acetyl-alpha-D-glucosamine <=> Acyl-carrier protein + UDP-3-O-(3-hydroxytetradecanoyl)-N-acetylglucosamine (R04567, EC 2.3.1.129). Catalysed by UDP-N-acetylglucosamine acyltransferase: lpxA (G5B91_09375).
Step 2: UDP-3-O-(3-hydroxytetradecanoyl)-N-acetylglucosamine => UDP-3-O-(3-hydroxytetradecanoyl)-D-glucosamine. UDP-3-O-(3-hydroxytetradecanoyl)-N-acetylglucosamine + H2O <=> UDP-3-O-(3-hydroxytetradecanoyl)-D-glucosamine + Acetate (R04587, EC 3.5.1.108). Catalysed by UDP-3-O-[3-hydroxymyristoyl] N-acetylglucosamine deacetylase: G5B91_06140.
Step 3: UDP-3-O-(3-hydroxytetradecanoyl)-D-glucosamine => UDP-2,3-bis(3-hydroxytetradecanoyl)glucosamine. UDP-3-O-(3-hydroxytetradecanoyl)-D-glucosamine + (3R)-3-Hydroxytetradecanoyl-[acyl-carrier protein] <=> UDP-2,3-bis(3-hydroxytetradecanoyl)glucosamine + Acyl-carrier protein (R04550, EC 2.3.1.191). Catalysed by UDP-3-O-[3-hydroxymyristoyl] glucosamine N-acyltransferase: lpxD (G5B91_09365).
Step 4: UDP-2,3-bis(3-hydroxytetradecanoyl)glucosamine => Lipid X. UDP-2,3-bis(3-hydroxytetradecanoyl)glucosamine + H2O <=> UMP + Lipid X (R04549, EC 3.6.1.54). Catalysed by UDP-2,3-diacylglucosamine hydrolase: lpxH (G5B91_11990).
Step 5: UDP-2,3-bis(3-hydroxytetradecanoyl)glucosamine + Lipid X => Lipid A disaccharide. UDP-2,3-bis(3-hydroxytetradecanoyl)glucosamine + Lipid X <=> UDP + Lipid A disaccharide (R04606, EC 2.4.1.182). Catalysed by lipid-A-disaccharide synthase: lpxB (G5B91_09380).
Step 6: Lipid A disaccharide => 2,3,2'3'-Tetrakis(3-hydroxytetradecanoyl)-D-glucosaminyl-1,6-beta-D-glucosamine 1,4'-bisphosphate. ATP + Lipid A disaccharide <=> ADP + 2,3,2'3'-Tetrakis(3-hydroxytetradecanoyl)-D-glucosaminyl-1,6-beta-D-glucosamine 1,4'-bisphosphate (R04657, EC 2.7.1.130). Catalysed by tetraacyldisaccharide 4'-kinase: G5B91_21885.
Step 7: 2,3,2'3'-Tetrakis(3-hydroxytetradecanoyl)-D-glucosaminyl-1,6-beta-D-glucosamine 1,4'-bisphosphate => 3-Deoxy-D-manno-octulosonyl-lipid IV(A). 2,3,2'3'-Tetrakis(3-hydroxytetradecanoyl)-D-glucosaminyl-1,6-beta-D-glucosamine 1,4'-bisphosphate + CMP-3-deoxy-D-manno-octulosonate <=> 3-Deoxy-D-manno-octulosonyl-lipid IV(A) + CMP (R04658, EC 2.4.99.12). Catalysed by 3-deoxy-D-manno-octulosonic-acid transferase: G5B91_29630.
Step 8: 3-Deoxy-D-manno-octulosonyl-lipid IV(A) => KDO2-lipid IVA. 3-Deoxy-D-manno-octulosonyl-lipid IV(A) + CMP-3-deoxy-D-manno-octulosonate <=> KDO2-lipid IVA + CMP (R05074, EC 2.4.99.13). Catalysed by 3-deoxy-D-manno-octulosonic-acid transferase: G5B91_29630.
Step 9: KDO2-lipid IVA => Lauroyl-KDO2-lipid IV(A). Dodecanoyl-[acyl-carrier protein] + KDO2-lipid IVA <=> Lauroyl-KDO2-lipid IV(A) + Acyl-carrier protein (R05146, EC 2.3.1.241). Catalysed by Kdo2-lipid IVA lauroyltransferase/acyltransferase: G5B91_00055.
Step 10: Lauroyl-KDO2-lipid IV(A) => KDO2-lipid A. Reaction R05075. No gene is listed for this step.

[Further reactions]
Undecaprenyl phosphate alpha-L-Ara4N + 2,3,2'3'-Tetrakis(3-hydroxytetradecanoyl)-D-glucosaminyl-1,6-beta-D-glucosamine 1,4'-bisphosphate => Lipid IIA. Undecaprenyl phosphate alpha-L-Ara4N + 2,3,2'3'-Tetrakis(3-hydroxytetradecanoyl)-D-glucosaminyl-1,6-beta-D-glucosamine 1,4'-bisphosphate <=> Lipid IIA + di-trans,poly-cis-Undecaprenyl phosphate (R09773, EC 2.4.2.43). Catalysed by 4-amino-4-deoxy-L-arabinose transferase: arnT (G5B91_05465).
Lipid IVB => Deacyl-lipid IVB. Lipid IVB + H2O <=> Deacyl-lipid IVB + (R)-3-Hydroxymyristic acid (R12198, EC 3.1.1.-). Catalysed by lipid A 3-O-deacylase: G5B91_27120.
Undecaprenyl phosphate alpha-L-Ara4N + Lipid IVB => Lipid IIB. Undecaprenyl phosphate alpha-L-Ara4N + Lipid IVB <=> Lipid IIB + di-trans,poly-cis-Undecaprenyl phosphate (R12207, EC 2.4.2.43). Catalysed by 4-amino-4-deoxy-L-arabinose transferase: arnT.
2,3,2'3'-Tetrakis(3-hydroxytetradecanoyl)-D-glucosaminyl-1,6-beta-D-glucosamine 1,4'-bisphosphate => Deacyl-lipid IVA. 2,3,2'3'-Tetrakis(3-hydroxytetradecanoyl)-D-glucosaminyl-1,6-beta-D-glucosamine 1,4'-bisphosphate + H2O <=> Deacyl-lipid IVA + (R)-3-Hydroxymyristic acid (R12199, EC 3.1.1.-). Catalysed by lipid A 3-O-deacylase: G5B91_27120.
Undecaprenyl phosphate alpha-L-Ara4N + KDO2-lipid A => alpha-Kdo-(2->4)-alpha-Kdo-(2->6)-[4-P-L-Ara4N]-lipid A. KDO2-lipid A + Undecaprenyl phosphate alpha-L-Ara4N <=> alpha-Kdo-(2->4)-alpha-Kdo-(2->6)-[4-P-L-Ara4N]-lipid A + di-trans,poly-cis-Undecaprenyl phosphate (R09781, EC 2.4.2.43). Catalysed by 4-amino-4-deoxy-L-arabinose transferase: arnT.
KDO2-lipid A => (S)-2-Hydroxymyristate-modified lipid A. KDO2-lipid A + 2-Oxoglutarate + Oxygen <=> (S)-2-Hydroxymyristate-modified lipid A + Succinate + CO2 (R12210, EC 1.14.11.-). Catalysed by beta-hydroxylase: G5B91_23670.
Octadecanoyl-[acyl-carrier protein] + H. pylori KDO2-lipid IVA <=> Stearoyl-KDO2-lipid IVA + Acyl-carrier protein (R12193, EC 2.3.1.-). Catalysed by Kdo2-lipid IVA lauroyltransferase/acyltransferase: G5B91_00055.
3-Deoxy-D-manno-octulosonyl-lipid IV(A) + CMP-3-deoxy-D-manno-octulosonate <=> Di[3-deoxy-D-manno-octulosonyl]-lipid IV(A) + CMP (R06285, EC 2.4.99.13). Catalysed by 3-deoxy-D-manno-octulosonic-acid transferase: G5B91_29630.

[Other genes on the map]
G5B91_24015: lipid
lpxO (G5B91_05585): lipid
G5B91_25060: phosphoethanolamine--lipid
waaC (G5B91_29750): lipopolysaccharide heptosyltransferase I [K02841; EC 2.4.99.23]
waaF (G5B91_29755): lipopolysaccharide heptosyltransferase II [K02843; EC 2.4.99.24]
rfaP (G5B91_29740): lipopolysaccharide core heptose(I) kinase RfaP [K02848; EC 2.7.1.235]
cptA (G5B91_05560): phosphoethanolamine transferase CptA [K19353; EC 2.7.8.-]
G5B91_29745: glycosyltransferase family 4 protein [K02844; EC 2.4.1.-]
